# ABC transporters - Spiroplasma alleghenense
KEGG pathway salx02010
Organism: Spiroplasma alleghenense (Prokaryotes > Bacteria > Mycoplasmatota > Spiroplasma)
Projected from a reference pathway through KEGG orthologs, so not all of it need apply to this organism.
Class: Environmental Information Processing > Membrane transport

The ATP-binding cassette (ABC) transporters form one of the largest known protein families, and are widespread in bacteria, archaea, and eukaryotes. They couple ATP hydrolysis to active transport of a wide variety of substrates such as ions, sugars, lipids, sterols, peptides, proteins, and drugs. The structure of a prokaryotic ABC transporter usually consists of three components; typically two integral membrane proteins each having six transmembrane segments, two peripheral proteins that bind and hydrolyze ATP, and a periplasmic (or lipoprotein) substrate-binding protein. Many of the genes for the three components form operons as in fact observed in many bacterial and archaeal genomes. On the other hand, in a typical eukaryotic ABC transporter, the membrane spanning protein and the ATP-binding protein are fused, forming a multi-domain protein with the membrane-spanning domain (MSD) and the nucleotide-binding domain (NBD).

## Interactions and regulation (reference wiring, genes placed by orthology)
  Orthophosphate is linked to the complex of pstB + pstA + pstS (relation type not given).
  Spermidine/Putrescine is linked to the complex of potA + potB + potC (relation type not given).
  Maltose/Maltodextrin is linked to msmX (relation type not given).
  Galactose oligosaccharide/Cyclomaltodextrin/Maltodextrin is linked to the complex of msmX + ganQ + ganP (relation type not given).
  Melibiose/Raffinose/Isomaltotriose is linked to msmX (relation type not given).
  Mannitol/D-Sorbitol is linked to msmX (relation type not given).
  Sucrose/Maltose/alpha,alpha-Trehalose is linked to msmX (relation type not given).
  Oligopeptide is linked to the complex of oppF + oppD + oppC + oppB + oppA (relation type not given).
  Cellobiose is linked to msmX (relation type not given).
  alpha-1,5-L-Arabinobiose/alpha-1,5-L-Arabinotriose/alpha-1,5-L-Arabinotetraose is linked to msmX (relation type not given).
  Chitobiose is linked to msmX (relation type not given).
  D-Glucose/D-Mannose is linked to msmX (relation type not given).
  Adenosine/Inosine/Uridine is linked to the complex of SALLE_v1c00850 [bmpA] + SALLE_v1c00880 [nupC] + SALLE_v1c00860 [nupA] + SALLE_v1c00870 [nupB] (relation type not given).
  Biotin is linked to the complex of cbiQ + cbiO (relation type not given).

## Genes
  potC (SALLE_v1c01510): spermidine/putrescine ABC transporter permease [K11070]
  potB (SALLE_v1c01500): spermidine/putrescine ABC transporter permease [K11071]
  potA (SALLE_v1c01490): spermidine/putrescine ABC transporter ATP-binding protein [K11072; EC 7.6.2.11]
  msmX (SALLE_v1c03070): multiple sugar transport system ATP-binding protein [K10112; EC 7.5.2.-]
  ganP (SALLE_v1c03050): arabinogalactan oligomer / maltooligosaccharide transport system permease protein [K15771]
  ganQ (SALLE_v1c03060): arabinogalactan oligomer / maltooligosaccharide transport system permease protein [K15772]
  bmpA (SALLE_v1c00840): basic membrane protein
  SALLE_v1c00850: ribose/galactose ABC transporter substrate-binding protein [K07335]
  SALLE_v1c00870: ribose/galactose ABC transporter permease [K23535]
  SALLE_v1c00880: ribose/galactose ABC transporter permease [K23536]
  SALLE_v1c00860: ribose/galactose ABC transporter ATP-binding protein [K23537]
  pstS (SALLE_v1c06690): phosphate ABC transporter substrate-binding protein [K02040]
  pstA (SALLE_v1c06680): phosphate ABC transporter permease [K02037, K02038]
  pstB (SALLE_v1c06670): phosphate ABC transporter ATP-binding protein [K02036; EC 7.3.2.1]
  oppA (SALLE_v1c08150): oligopeptide ABC transporter substrate-binding protein [K15580]
  oppB (SALLE_v1c08190): oligopeptide ABC transporter permease [K15581]
  oppC (SALLE_v1c08180): oligopeptide ABC transporter permease [K15582]
  oppD (SALLE_v1c08170): oligopeptide ABC transporter ATP-binding protein [K15583]
  oppF (SALLE_v1c08160): oligopeptide ABC transporter ATP-binding protein [K10823]
  cbiQ (SALLE_v1c03650): cobalt ABC transporter permease [K16785]
  cbiO (SALLE_v1c03630): cobalt ABC transporter ATP-binding subunit [K16786; EC 7.-.-.-]
  cbiO (SALLE_v1c03640): cobalt ABC transporter ATP-binding subunit [K16787; EC 7.-.-.-]
